Urea degradation in Azospirillum lipoferum 4B

Class: Nitrogen metabolism. Proteins placed by automatic annotation (unreviewed entries).

Sub-pathway: CO(2) and NH(3) from urea (urease route)
Step 1 of 1: urease (EC 3.5.1.5). Genes: ureB (AZOLI_2251, G7Z281), ureC (AZOLI_2250, G7Z934), ureA (AZOLI_2252, G7Z935)
  urea + 2 H2O + H(+) = hydrogencarbonate + 2 NH4(+) [RHEA:20557]
